Pinene, camphor and geraniol degradation - Streptomyces reticuli
KEGG pathway srw00907
Organism: Streptomyces reticuli (Prokaryotes > Bacteria > Actinomycetota > Streptomyces)
Derived from the reference map by orthology, which does not show that the pathway is active here.
Class: Metabolism > Metabolism of terpenoids and polyketides

Reactions
* 3-Hydroxy-3-(4-methylpent-3-en-1-yl)glutaryl-CoA => 7-Methyl-3-oxo-6-octenoyl-CoA. 3-Hydroxy-3-(4-methylpent-3-en-1-yl)glutaryl-CoA <=> 7-Methyl-3-oxo-6-octenoyl-CoA + Acetate (R08090, EC 4.1.3.4). Catalysed by hydroxymethylglutaryl-CoA lyase: yngG (TUE45_03393).
* 7-Methyl-3-oxo-6-octenoyl-CoA => 5-Methylhex-4-enoyl-CoA. 7-Methyl-3-oxo-6-octenoyl-CoA + CoA <=> 5-Methylhex-4-enoyl-CoA + Acetyl-CoA (R08091, EC 2.3.1.16). Catalysed by acetyl-CoA acyltransferase: fadA_1 (TUE45_01721), pcaF_1 (TUE45_02545), fadA_2 (TUE45_02925), paaJ (TUE45_06634).
* (2E)-5-Methylhexa-2,4-dienoyl-CoA => 3-Hydroxy-5-methylhex-4-enoyl-CoA. (2E)-5-Methylhexa-2,4-dienoyl-CoA + H2O <=> 3-Hydroxy-5-methylhex-4-enoyl-CoA (R08093, EC 4.2.1.17). Catalysed by enoyl-CoA hydratase: echA8_2 (TUE45_05945); 3-hydroxyacyl-CoA dehydrogenase / enoyl-CoA hydratase / 3-hydroxybutyryl-CoA epimerase: fadJ_2 (TUE45_07274).
* 3-Hydroxy-5-methylhex-4-enoyl-CoA => 5-Methyl-3-oxo-4-hexenoyl-CoA. 3-Hydroxy-5-methylhex-4-enoyl-CoA + NAD+ <=> 5-Methyl-3-oxo-4-hexenoyl-CoA + NADH + H+ (R08094, EC 1.1.1.35). Catalysed by 3-hydroxyacyl-CoA dehydrogenase / enoyl-CoA hydratase / 3-hydroxybutyryl-CoA epimerase: fadJ_2.
* 5-Methyl-3-oxo-4-hexenoyl-CoA => 3-Methylcrotonyl-CoA. 5-Methyl-3-oxo-4-hexenoyl-CoA + CoA <=> 3-Methylcrotonyl-CoA + Acetyl-CoA (R08095, EC 2.3.1.16). Catalysed by acetyl-CoA acyltransferase: fadA_1, pcaF_1, fadA_2, paaJ.
* cis-2-Methyl-5-isopropylhexa-2,5-dienoyl-CoA => 3-Hydroxy-2,6-dimethyl-5-methylene-heptanoyl-CoA. cis-2-Methyl-5-isopropylhexa-2,5-dienoyl-CoA + H2O <=> 3-Hydroxy-2,6-dimethyl-5-methylene-heptanoyl-CoA (R06411, EC 4.2.1.17). Catalysed by enoyl-CoA hydratase: echA8_2; 3-hydroxyacyl-CoA dehydrogenase / enoyl-CoA hydratase / 3-hydroxybutyryl-CoA epimerase: fadJ_2.
* trans-2-Methyl-5-isopropylhexa-2,5-dienoyl-CoA => 3-Hydroxy-2,6-dimethyl-5-methylene-heptanoyl-CoA. trans-2-Methyl-5-isopropylhexa-2,5-dienoyl-CoA + H2O <=> 3-Hydroxy-2,6-dimethyl-5-methylene-heptanoyl-CoA (R06412, EC 4.2.1.17). Catalysed by enoyl-CoA hydratase: echA8_2; 3-hydroxyacyl-CoA dehydrogenase / enoyl-CoA hydratase / 3-hydroxybutyryl-CoA epimerase: fadJ_2.
